IMP biosynthesis via de novo pathway in Arsukibacterium tuosuense

Class: Purine metabolism. Proteins placed by automatic annotation (unreviewed entries).

Sub-pathway: IMP from 5-formamido-1-(5-phospho-D-ribosyl)imidazole-4-carboxamide
Step 1 of 1: IMP cyclohydrolase (EC 3.5.4.10); phosphoribosylaminoimidazolecarboxamide formyltransferase (EC 2.1.2.3). Genes: purH (SAMN06297280_2189, A0A285IXG8)
  IMP + H2O = 5-formamido-1-(5-phospho-D-ribosyl)imidazole-4-carboxamide [RHEA:18445]
  (6R)-10-formyltetrahydrofolate + 5-amino-1-(5-phospho-beta-D-ribosyl)imidazole-4-carboxamide = 5-formamido-1-(5-phospho-D-ribosyl)imidazole-4-carboxamide + (6S)-5,6,7,8-tetrahydrofolate [RHEA:22192]

Sub-pathway: N(1)-(5-phospho-D-ribosyl)glycinamide from 5-phospho-alpha-D-ribose 1-diphosphate
Step 1 of 2: amidophosphoribosyltransferase (EC 2.4.2.14). Genes: purF (SAMN06297280_2866, A0A285J7W2)
  5-phospho-beta-D-ribosylamine + L-glutamate + diphosphate = 5-phospho-alpha-D-ribose 1-diphosphate + L-glutamine + H2O [RHEA:14905]
Step 2 of 2: phosphoribosylamine--glycine ligase (EC 6.3.4.13). Genes: purD (SAMN06297280_3320, A0A285JEP0)
  5-phospho-beta-D-ribosylamine + glycine + ATP = N(1)-(5-phospho-beta-D-ribosyl)glycinamide + ADP + phosphate + H(+) [RHEA:17453]

Sub-pathway: N(2)-formyl-N(1)-(5-phospho-D-ribosyl)glycinamide from N(1)-(5-phospho-D-ribosyl)glycinamide (10-formyl THF route)
Step 1 of 1: phosphoribosylglycinamide formyltransferase 1 (EC 2.1.2.2). Genes: purN (SAMN06297280_0904, A0A285IBY0)
  N(1)-(5-phospho-beta-D-ribosyl)glycinamide + (6R)-10-formyltetrahydrofolate = N(2)-formyl-N(1)-(5-phospho-beta-D-ribosyl)glycinamide + (6S)-5,6,7,8-tetrahydrofolate + H(+) [RHEA:15053]

Sub-pathway: N(2)-formyl-N(1)-(5-phospho-D-ribosyl)glycinamide from N(1)-(5-phospho-D-ribosyl)glycinamide (formate route)
Step 1 of 1: phosphoribosylglycinamide formyltransferase 2 (EC 6.3.1.21). Genes: purT (SAMN06297280_0473, A0A285I3U1)
  N(1)-(5-phospho-beta-D-ribosyl)glycinamide + formate + ATP = N(2)-formyl-N(1)-(5-phospho-beta-D-ribosyl)glycinamide + ADP + phosphate + H(+) [RHEA:24829]

Sub-pathway: 5-amino-1-(5-phospho-D-ribosyl)imidazole from N(2)-formyl-N(1)-(5-phospho-D-ribosyl)glycinamide
Step 1 of 2: phosphoribosylformylglycinamidine synthase (EC 6.3.5.3). Genes: purL (SAMN06297280_2696, A0A285J3I0)
  N(2)-formyl-N(1)-(5-phospho-beta-D-ribosyl)glycinamide + L-glutamine + ATP + H2O = 2-formamido-N(1)-(5-O-phospho-beta-D-ribosyl)acetamidine + L-glutamate + ADP + phosphate + H(+) [RHEA:17129]
Step 2 of 2: phosphoribosylformylglycinamidine cyclo-ligase (EC 6.3.3.1). Genes: purM (SAMN06297280_0903, A0A285IBZ4)
  2-formamido-N(1)-(5-O-phospho-beta-D-ribosyl)acetamidine + ATP = 5-amino-1-(5-phospho-beta-D-ribosyl)imidazole + ADP + phosphate + H(+) [RHEA:23032]

Sub-pathway: 5-amino-1-(5-phospho-D-ribosyl)imidazole-4-carboxylate from 5-amino-1-(5-phospho-D-ribosyl)imidazole (N5-CAIR route)
Step 1 of 2: 5-(carboxyamino)imidazole ribonucleotide synthase (EC 6.3.4.18). Genes: purK (SAMN06297280_1157, A0A285IP04)
  5-amino-1-(5-phospho-beta-D-ribosyl)imidazole + hydrogencarbonate + ATP = 5-carboxyamino-1-(5-phospho-D-ribosyl)imidazole + ADP + phosphate + 2 H(+) [RHEA:19317]
Step 2 of 2: 5-(carboxyamino)imidazole ribonucleotide mutase (EC 5.4.99.18). Genes: purE (SAMN06297280_1156, A0A285ILG8)
  5-carboxyamino-1-(5-phospho-D-ribosyl)imidazole + H(+) = 5-amino-1-(5-phospho-D-ribosyl)imidazole-4-carboxylate [RHEA:13193]

Sub-pathway: 5-amino-1-(5-phospho-D-ribosyl)imidazole-4-carboxamide from 5-amino-1-(5-phospho-D-ribosyl)imidazole-4-carboxylate
Step 1 of 2: phosphoribosylaminoimidazolesuccinocarboxamide synthase (EC 6.3.2.6). Genes: purC (SAMN06297280_1665, A0A285IV06)
  5-amino-1-(5-phospho-D-ribosyl)imidazole-4-carboxylate + L-aspartate + ATP = (2S)-2-[5-amino-1-(5-phospho-beta-D-ribosyl)imidazole-4-carboxamido]succinate + ADP + phosphate + 2 H(+) [RHEA:22628]
Step 2 of 2: adenylosuccinate lyase (EC 4.3.2.2). Genes: SAMN06297280_1767 (A0A285IT26)
  (2S)-2-[5-amino-1-(5-phospho-beta-D-ribosyl)imidazole-4-carboxamido]succinate = 5-amino-1-(5-phospho-beta-D-ribosyl)imidazole-4-carboxamide + fumarate [RHEA:23920]
  N(6)-(1,2-dicarboxyethyl)-AMP = fumarate + AMP [RHEA:16853]

Sub-pathway: formate from 10-formyl-5,6,7,8-tetrahydrofolate
Step 1 of 1: formyltetrahydrofolate deformylase (EC 3.5.1.10). Genes: purU (SAMN06297280_2972, A0A285J8V1)
  (6R)-10-formyltetrahydrofolate + H2O = (6S)-5,6,7,8-tetrahydrofolate + formate + H(+) [RHEA:19833]
